A KEGG organism pathway
Organism: Aestuariibaculum sp. YM273 (Prokaryotes > Bacteria > Bacteroidota > Aestuariibaculum)
The steps and any description are KEGG's general ones. This genome's genes are matched to them by orthology.

Genes
- RBH94_00700: glycoside hydrolase family 2 TIM barrel-domain containing protein [K01190; EC 3.2.1.23]
- RBH94_00760: glycoside hydrolase family 2 TIM barrel-domain containing protein [K01190; EC 3.2.1.23]
- RBH94_03375: glycoside hydrolase family 2 TIM barrel-domain containing protein [K01190; EC 3.2.1.23]
- RBH94_03505: glycoside hydrolase family 2 TIM barrel-domain containing protein [K01190; EC 3.2.1.23]
- RBH94_03775: DUF4982 domain-containing protein [K01190; EC 3.2.1.23]
- RBH94_10230: glycoside hydrolase family 2 TIM barrel-domain containing protein [K01190; EC 3.2.1.23]
- RBH94_14230: glycoside hydrolase family 2 TIM barrel-domain containing protein [K01190; EC 3.2.1.23]
- RBH94_14900: glycoside hydrolase family 2 TIM barrel-domain containing protein [K01190; EC 3.2.1.23]
- RBH94_03890: beta-N-acetylhexosaminidase [K12373; EC 3.2.1.52]
- RBH94_04910: family 20 glycosylhydrolase [K12373; EC 3.2.1.52]
- RBH94_08705: beta-N-acetylhexosaminidase [K12373; EC 3.2.1.52]
- RBH94_14040: family 20 glycosylhydrolase [K12373; EC 3.2.1.52]
- RBH94_07870: alpha-L-fucosidase [K01206; EC 3.2.1.51]
- RBH94_14025: alpha-L-fucosidase [K01206; EC 3.2.1.51]
- RBH94_14035: alpha-L-fucosidase [K01206; EC 3.2.1.51]
- RBH94_14100: alpha-L-fucosidase [K01206; EC 3.2.1.51]
- RBH94_03405: glycoside hydrolase family 95 protein [K15923; EC 3.2.1.51]
- RBH94_03705: glycoside hydrolase family 95 protein [K15923; EC 3.2.1.51]
- RBH94_11255: glycoside hydrolase family 95 protein [K15923; EC 3.2.1.51]
- RBH94_14045: N(4)-(beta-N-acetylglucosaminyl)-L-asparaginase [K01444; EC 3.5.1.26]

This pathway is Other glycan degradation - Aestuariibaculum sp. YM273.
KEGG pathway aest00511
Class: Metabolism > Glycan biosynthesis and metabolism
